A KEGG organism pathway
Organism: Nostoc edaphicum (Prokaryotes > Bacteria > Cyanobacteriota > Nostoc)
Derived from the reference map by orthology, which does not show that the pathway is active here.

Reactions:
* trans,trans-Farnesyl diphosphate => Presqualene diphosphate. 2 trans,trans-Farnesyl diphosphate <=> Diphosphate + Presqualene diphosphate (R00702, EC 2.5.1.21). Catalysed by farnesyl-diphosphate farnesyltransferase: HUN01_10770.
* Presqualene diphosphate => Squalene. Presqualene diphosphate + NADPH + H+ <=> Diphosphate + Squalene + NADP+ (R02872, EC 2.5.1.21). Catalysed by farnesyl-diphosphate farnesyltransferase: HUN01_10770.
* Squalene <=> Diploptene (R07322, EC 5.4.99.17). Catalysed by squalene-hopene/tetraprenyl-beta-curcumene cyclase: shc (HUN01_06045).
* Squalene => Diplopterol. Squalene + H2O <=> Diplopterol (R07323, EC 4.2.1.129). Catalysed by squalene-hopene/tetraprenyl-beta-curcumene cyclase: shc.
* trans,trans-Farnesyl diphosphate => (1E,4S,5E,7R)-Germacra-1(10),5-dien-11-ol. trans,trans-Farnesyl diphosphate + H2O <=> (1E,4S,5E,7R)-Germacra-1(10),5-dien-11-ol + Diphosphate (R07647, EC 4.2.3.22). Catalysed by germacradienol/geosmin synthase: HUN01_24355.
* (1E,4S,5E,7R)-Germacra-1(10),5-dien-11-ol => Geosmin. (1E,4S,5E,7R)-Germacra-1(10),5-dien-11-ol + H2O <=> Geosmin + Acetone (R09487, EC 4.1.99.16). Catalysed by germacradienol/geosmin synthase: HUN01_24355.
* trans,trans-Farnesyl diphosphate => (-)-Germacrene D. trans,trans-Farnesyl diphosphate <=> (-)-Germacrene D + Diphosphate (R07648, EC 4.2.3.75). Catalysed by germacradienol/geosmin synthase: HUN01_24355.
* trans,trans-Farnesyl diphosphate => 5-epi-alpha-Selinene. trans,trans-Farnesyl diphosphate <=> 5-epi-alpha-Selinene + Diphosphate (R09890, EC 4.2.3.90). Catalysed by 5-epi-alpha-selinene synthase: HUN01_15070.

The pathway described above: Sesquiterpenoid and triterpenoid biosynthesis - Nostoc edaphicum
KEGG pathway ned00909
Class: Metabolism > Metabolism of terpenoids and polyketides

Sesquiterpenoids (C15 terpenoids) are a group of terpenoids consisting of three isoprene units. They are derive from farnesyl diphosphate (FPP) and can be cyclized to produce various skeletal structures. Sesquiterpenoid biosynthesis begins with the loss of diphosphate from FPP under the action of sesquiterpene synthesis enzymes, generating an allylic cation that is highly susceptible to intramolecular attacks. Cyclization of the farnesyl cation may take place onto either of the remaining double bonds with the result that 6-, 10-, or 11-membered rings may be formed. Many sesquiterpenoids have been isolated from plants, fungi, marine organisms, and Streptomyces species. This map shows a few examples of acyclic and cyclic sesquiterpenoids.
